Aminoacyl-tRNA synthetases in Mergibacter septicus 27517-4-I1

Genome GCF_003265225.1 (Gammaproteobacteria); 20 of 26 orthologous groups present.

- AlaS, Alanyl-tRNA synthetase (COG0013; EC 6.1.1.7): CEP47_RS06175 (WP_261920450.1, 874 aa)
- AsnS, Aspartyl/asparaginyl-tRNA synthetase (COG0017; EC 6.1.1.22): CEP47_RS03575 (WP_261920921.1, 467 aa)
- ArgS, Arginyl-tRNA synthetase (COG0018; EC 6.1.1.19): CEP47_RS07005 (WP_265482633.1, 576 aa)
- AspS, Aspartyl-tRNA synthetase (COG0173; EC 6.1.1.12): CEP47_RS02225 (WP_261919620.1, 588 aa)
- CysS, Cysteinyl-tRNA synthetase (COG0215; EC 6.1.1.16): CEP47_RS02820 (WP_261919509.1, 459 aa)
- GlyS, Glycyl-tRNA synthetase beta subunit (COG0751; EC 6.1.1.14): CEP47_RS03895 (WP_261920861.1, 688 aa)
- GlyQ, Glycyl-tRNA synthetase alpha subunit (COG0752; EC 6.1.1.14): CEP47_RS03890 (WP_261920862.1, 302 aa)
- HisS, Histidyl-tRNA synthetase (COG0124; EC 6.1.1.21): CEP47_RS08545 (WP_261920042.1, 424 aa)
- IleS, Isoleucyl-tRNA synthetase (COG0060; EC 6.1.1.5): CEP47_RS05640 (WP_261920546.1, 943 aa)
- LeuS, Leucyl-tRNA synthetase (COG0495; EC 6.1.1.4): CEP47_RS03825 (WP_261920875.1, 860 aa)
- LysU, Lysyl-tRNA synthetase (class II) (COG1190; EC 6.1.1.6): CEP47_RS05430 (WP_261920586.1, 502 aa)
- MetG, Methionyl-tRNA synthetase (COG0143; EC 6.1.1.10): CEP47_RS08860 (WP_261919990.1, 680 aa)
- PheS, Phenylalanyl-tRNA synthetase alpha subunit (COG0016; EC 6.1.1.20): CEP47_RS04075 (WP_261920831.1, 327 aa)
- PheT, Phenylalanyl-tRNA synthetase beta subunit (COG0072; EC 6.1.1.20): CEP47_RS04070 (WP_261920832.1, 795 aa)
- ProS, Prolyl-tRNA synthetase (COG0442; EC 6.1.1.15): CEP47_RS00075 (WP_261919982.1, 573 aa)
- SerS, Seryl-tRNA synthetase (COG0172; EC 6.1.1.11): CEP47_RS04840 (WP_261920692.1, 430 aa)
- TrpS, Tryptophanyl-tRNA synthetase (COG0180; EC 6.1.1.2): CEP47_RS07735 (WP_261920186.1, 333 aa)
- TyrS, Tyrosyl-tRNA synthetase (COG0162; EC 6.1.1.1): CEP47_RS04230 (WP_261920803.1, 395 aa)
- ThrS, Threonyl-tRNA synthetase (COG0441; EC 6.1.1.3): CEP47_RS04050 (WP_261920836.1, 643 aa)
- ValS, Valyl-tRNA synthetase (COG0525; EC 6.1.1.9): CEP47_RS02730 (WP_261919527.1, 952 aa)
Not found in this genome: GatA (COG0154), GatB (COG0064), GatC (COG0721), GRS1 (COG0423), LysS (COG1384), SepRS (COG2024)
